DUMP biosynthesis in Lapillicoccus jejuensis

Class: Pyrimidine metabolism. Proteins placed by automatic annotation (unreviewed entries).

Sub-pathway: dUMP from dCTP
Step 1 of 1: dCTP deaminase (dUMP-forming) (EC 3.5.4.30). Genes: dcd (FB458_1198, A0A542DYJ4)
  dCTP + 2 H2O = dUMP + NH4(+) + diphosphate [RHEA:19205]

Sub-pathway: dUMP from dCTP (dUTP route)
Step 2 of 2: dUTP diphosphatase (EC 3.6.1.23). Genes: dut (FB458_3716, A0A542E5J5)
  dUTP + H2O = dUMP + diphosphate + H(+) [RHEA:10248]
